One subsystem of EMBL GEMs Fluoribacter dumoffii NY 23, a genome-scale metabolic model of Fluoribacter dumoffii NY 23: 61 reactions and 2 genes.
The model file names no subsystems; reactions are grouped by the subsystem or pathway that their identifiers have in BiGG, VMH, KEGG or MetaCyc, so a group may be only a fragment of its pathway.

- 4-Aminobutanoate [extracellular space] ⇌ 4-Aminobutanoate [periplasm]. 4-aminobutyrate transport via diffusion (extracellular to periplasm), no gene assigned.
- Acetate [extracellular space] ⇌ Acetate [periplasm]. Acetate transport via diffusion (extracellular to periplasm), encoded by KYQ_RS06450.
- Adenine [extracellular space] ⇌ Adenine [periplasm]. Adenine transport via diffusion (extracellular to periplasm), no gene assigned.
- D-Alanyl-D-alanine [extracellular space] ⇌ D-Alanyl-D-alanine [periplasm]. D-alanyl-D-alanine (DalaDala) transport via diffusion (extracellular to periplasm), no gene assigned.
- L-Asparagine [extracellular space] ⇌ L-Asparagine [periplasm]. L-asparagine transport via diffusion (extracellular to periplasm), no gene assigned.
- Arsenite [extracellular space] ⇌ Arsenite [periplasm]. Arsenite transport via diffusion (extracellular to periplasm), no gene assigned.
- L-Aspartate [extracellular space] ⇌ L-Aspartate [periplasm]. L-aspartate transport via diffusion (extracellular to periplasm), no gene assigned.
- Butyrate (n-C4:0) [extracellular space] ⇌ Butyrate (n-C4:0) [periplasm]. Butyrate transport via diffusion (extracellular to periplasm), encoded by KYQ_RS06450.
- Calcium [extracellular space] ⇌ Calcium [periplasm]. Calcium (Ca+2) transport via diffusion (extracellular to periplasm) (EC 3.6.3.8), encoded by KYQ_RS06450.
- Cadmium [extracellular space] ⇌ Cadmium [periplasm]. Cadmium (Cd+2) transport via diffusion (extracellular to periplasm), encoded by KYQ_RS06450.
- Chloride [extracellular space] ⇌ Chloride [periplasm]. Chloride (Cl-1) transport via diffusion (extracellular to periplasm), encoded by KYQ_RS06450.
- CO2 [extracellular space] ⇌ CO2 [periplasm]. CO2 transport via diffusion (extracellular to periplasm), encoded by KYQ_RS06450.
- Co2+ [extracellular space] ⇌ Co2+ [periplasm]. Cobalt (Co+2) transport via diffusion (extracellular to periplasm), encoded by KYQ_RS06450.
- Cu2+ [extracellular space] ⇌ Cu2+ [periplasm]. Copper (Cu+2) transport via diffusion (extracellular to periplasm), encoded by KYQ_RS06450.
- Cu+ [extracellular space] ⇌ Cu+ [periplasm]. Copper (Cu+1) transport via diffusion (extracellular to periplasm), encoded by KYQ_RS06450.
- Decanoate (n-C10:0) [extracellular space] ⇌ Decanoate (n-C10:0) [periplasm]. Decanoate transport via diffusion (extracellular to periplasm), no gene assigned.
- Ethanol [extracellular space] ⇌ Ethanol [periplasm]. Ethanol transport via diffusion (extracellular to periplasm), encoded by KYQ_RS06450.
- Fe2+ [extracellular space] ⇌ Fe2+ [periplasm]. Iron (II) transport via diffusion (extracellular to periplasm), encoded by KYQ_RS06450.
- Fe3+ [extracellular space] ⇌ Fe3+ [periplasm]. Iron (III) transport via diffusion (extracellular to periplasm), encoded by KYQ_RS06450.
- Formate [extracellular space] ⇌ Formate [periplasm]. Formate transport via diffusion (extracellular to periplasm), encoded by KYQ_RS06450.
- Sn-Glycero-3-phosphocholine [extracellular space] ⇌ Sn-Glycero-3-phosphocholine [periplasm]. Glycero-3-phosphocholine transport via diffusion (extracellular to periplasm), no gene assigned.
- Glycerophosphoglycerol [extracellular space] ⇌ Glycerophosphoglycerol [periplasm]. Glycerophoglycerol transport via diffusion (extracellular to periplasm), no gene assigned.
- Sn-Glycero-3-phospho-1-inositol [extracellular space] ⇌ Sn-Glycero-3-phospho-1-inositol [periplasm]. Glycero-3-phospho-1-inositol transport via diffusion (extracellular to periplasm), no gene assigned.
- Glycerophosphoserine [extracellular space] ⇌ Glycerophosphoserine [periplasm]. Glycerophosphserine transport via diffusion (extracellular to periplasm), no gene assigned.
- D-Glucuronate [extracellular space] ⇌ D-Glucuronate [periplasm]. D-glucuronat transport via diffusion (extracellular to periplasm), encoded by KYQ_RS06450.
- L-Glutamine [extracellular space] ⇌ L-Glutamine [periplasm]. L-glutamine transport via diffusion (extracellular to periplasm), no gene assigned.
- Glycerol 2-phosphate [extracellular space] ⇌ Glycerol 2-phosphate [periplasm]. Glycerol-2-phosphate transport via diffusion (extracellular to periplasm), no gene assigned.
- Glycerol 3-phosphate [extracellular space] ⇌ Glycerol 3-phosphate [periplasm]. Glycerol-3-phosphate transport via diffusion (extracellular to periplasm), no gene assigned.
- Glycerol [extracellular space] ⇌ Glycerol [periplasm]. Glycerol transport via diffusion (extracellular to periplasm), encoded by KYQ_RS06450.
- Reduced glutathione [extracellular space] ⇌ Reduced glutathione [periplasm]. Glutathione transport via diffusion (extracellular to periplasm), no gene assigned.
- H2O [extracellular space] ⇌ H2O [periplasm]. H2O transport via diffusion (extracellular to periplasm), encoded by KYQ_RS00210 or KYQ_RS06450 (can also be spontaneous).
- Hydrogen sulfide [extracellular space] ⇌ Hydrogen sulfide [periplasm]. H2s transport via diffusion (extracellular to periplasm), no gene assigned.
- H2 [extracellular space] ⇌ H2 [periplasm]. Hydrogen transport via diffusion (extracellular to periplasm), encoded by KYQ_RS06450.
- 3-(3-hydroxy-phenyl)propionate [extracellular space] ⇌ 3-(3-hydroxy-phenyl)propionate [periplasm]. 3-(3-hydroxyphenyl)propionate transport via diffusion (extracellular to periplasm), no gene assigned.
- H+ [extracellular space] ⇌ H+ [periplasm]. Proton transport via diffusion (extracellular to periplasm), encoded by KYQ_RS06450.
- Hexanoate (n-C6:0) [extracellular space] ⇌ Hexanoate (n-C6:0) [periplasm]. Hexanoate transport via diffusion (extracellular to periplasm), no gene assigned.
- Hypoxanthine [extracellular space] ⇌ Hypoxanthine [periplasm]. Hypoxanthine transport via diffusion (extracellular to periplasm), encoded by KYQ_RS06450.
- Potassium [extracellular space] ⇌ Potassium [periplasm]. Potassium transport via diffusion (extracellular to periplasm), encoded by KYQ_RS06450.
- Lactose [extracellular space] ⇌ Lactose [periplasm]. Lactose transport via diffusion (extracellular to periplasm), no gene assigned.
- L-Leucine [extracellular space] ⇌ L-Leucine [periplasm]. L-leucine transport via diffusion (extracellular to periplasm), encoded by KYQ_RS06450.
- L-Lysine [extracellular space] ⇌ L-Lysine [periplasm]. L-lysine transport via diffusion (extracellular to periplasm), encoded by KYQ_RS06450.
- Magnesium [extracellular space] ⇌ Magnesium [periplasm]. Magnesium (Mg+2) transport via diffusion (extracellular to periplasm), encoded by KYQ_RS06450.
- Mn2+ [extracellular space] ⇌ Mn2+ [periplasm]. Manganese (Mn+2) transport via diffusion (extracellular to periplasm), encoded by KYQ_RS06450.
- Methanesulfonate [extracellular space] ⇌ Methanesulfonate [periplasm]. Methanesulfonate transport via diffusion (extracellular to periplasm), encoded by KYQ_RS06450.
- Nitrous oxide [extracellular space] ⇌ Nitrous oxide [periplasm]. Nitrious oxide transport via diffusion (extracellular to periplasm), no gene assigned.
- Sodium [extracellular space] ⇌ Sodium [periplasm]. Sodium transport via diffusion (extracellular to periplasm), encoded by KYQ_RS06450.
- Ammonium [extracellular space] ⇌ Ammonium [periplasm]. Ammonia transport via diffusion (extracellular to periplasm), encoded by KYQ_RS06450 (can also be spontaneous).
- Nickel [extracellular space] ⇌ Nickel [periplasm]. Nickel transport via diffusion (extracellular to periplasm), encoded by KYQ_RS06450.
- Nitrite [extracellular space] ⇌ Nitrite [periplasm]. Nitrite transport via diffusion (extracellular to periplasm), encoded by KYQ_RS06450.
- Nitrate [extracellular space] ⇌ Nitrate [periplasm]. Nitrate transport via diffusion (extracellular to periplasm), encoded by KYQ_RS06450.
- Octanoate (n-C8:0) [extracellular space] ⇌ Octanoate (n-C8:0) [periplasm]. Octanoate transport via diffusion (extracellular to periplasm), no gene assigned.
- Phosphate [extracellular space] ⇌ Phosphate [periplasm]. Phosphate transport via diffusion (extracellular to periplasm), encoded by KYQ_RS06450.
- Propionate (n-C3:0) [extracellular space] ⇌ Propionate (n-C3:0) [periplasm]. Propionate transport via diffusion, encoded by KYQ_RS06450.
- L-Prolinylglycine [extracellular space] ⇌ L-Prolinylglycine [periplasm]. L-Prolinylglycine transport via diffusion (extracellular to periplasm), no gene assigned.
- Pyruvate [extracellular space] ⇌ Pyruvate [periplasm]. Pyruvate transport via diffusion (extracellular to periplasm), encoded by KYQ_RS06450.
- Sulfite [extracellular space] ⇌ Sulfite [periplasm]. Sulfite transport via diffusion (extracellular to periplasm), encoded by KYQ_RS06450.
- Sulfate [extracellular space] ⇌ Sulfate [periplasm]. Sulfate transport via diffusion (extracellular to periplasm), encoded by KYQ_RS06450.
- Taurine [extracellular space] ⇌ Taurine [periplasm]. Taurine transport via diffusion (extracellular to periplasm), encoded by KYQ_RS06450.
- Thiosulfate [extracellular space] ⇌ Thiosulfate [periplasm]. Thiosulfate transport via diffusion (extracellular to periplasm), encoded by KYQ_RS06450.
- L-Valine [extracellular space] ⇌ L-Valine [periplasm]. L-valine transport via diffusion (extracellular to periplasm), encoded by KYQ_RS06450.
- Zinc [extracellular space] ⇌ Zinc [periplasm]. Zinc (Zn+2) transport via diffusion (extracellular to periplasm), encoded by KYQ_RS06450.

Subsystem: Transport, Outer Membrane Porin